Organism: Sphingomonas montanisoli. Proteins placed by automatic annotation (unreviewed entries).

Sub-pathway: L-threonine from L-aspartate
Step 1 of 5: aspartate kinase (EC 2.7.2.4). Genes: FYJ91_18825 (A0A5D9BZN4)
  L-aspartate + ATP = 4-phospho-L-aspartate + ADP [RHEA:23776]
Step 2 of 5: aspartate-semialdehyde dehydrogenase (EC 1.2.1.11). Genes: asd (FYJ91_07795, A0A5D9CBN9)
  L-aspartate 4-semialdehyde + phosphate + NADP(+) = 4-phospho-L-aspartate + NADPH + H(+) [RHEA:24284]
Step 4 of 5: homoserine kinase (EC 2.7.1.39). Genes: thrB (FYJ91_13210, A0A5D9C264)
  L-homoserine + ATP = O-phospho-L-homoserine + ADP + H(+) [RHEA:13985]
Step 5 of 5: threonine synthase (EC 4.2.3.1). Genes: FYJ91_09475 (A0A5D9C7P6)
  O-phospho-L-homoserine + H2O = L-threonine + phosphate [RHEA:10840]

Not placed at a step:
Other members. Genes: FYJ91_01095 (A0A5D9CAG8)

Pathway: L-threonine biosynthesis (amino-acid biosynthesis) in Sphingomonas montanisoli.
